Naphthalene degradation - Streptococcus koreensis
KEGG pathway ski00626
Organism: Streptococcus koreensis (Prokaryotes > Bacteria > Bacilli > Streptococcus)
Genes are placed on KEGG's reference pathway by orthology. The organism may not use every step.
Class: Metabolism > Xenobiotics biodegradation and metabolism

[Reactions]
  1-Hydroxymethylnaphthalene => 1-Naphthaldehyde. 1-Hydroxymethylnaphthalene + NAD+ <=> 1-Naphthaldehyde + NADH + H+ (R06917, EC 1.1.1.1). Catalysed by acetaldehyde dehydrogenase / alcohol dehydrogenase: D7D50_02750; alcohol dehydrogenase, propanol-preferring: adhP (D7D50_00800).
  (2-Naphthyl)methanol => 2-Naphthaldehyde. (2-Naphthyl)methanol + NAD+ <=> 2-Naphthaldehyde + NADH + H+ (R06927, EC 1.1.1.1). Catalysed by acetaldehyde dehydrogenase / alcohol dehydrogenase: D7D50_02750; alcohol dehydrogenase, propanol-preferring: adhP.
